Organism: Mus musculus
Source: Rat Genome Database disease ontology annotations
Evidence codes: ISO sequence orthology

Genes annotated directly (1):
- Tek (TEK receptor tyrosine kinase): ISO from ClinVar PMID:19079259

Disease: BOCKENHEIMER SYNDROME
This is a very rare condition characterized by extensive, circumscribed venous malformations (phlebectasias) involving all veins, including the smallest ones, on the arms and legs. It is present at birth (congenital) and is progressive during life. The venous dilatation can be seen beneath the skin on the arms and legs. It may occur on one or both sides.
Identifier: DOID:9000388
Synonyms: genuine diffuse phlebectasia
Parent terms: is a skin disease; is a genetic disease; is a hematopoietic system disease
